L-isoleucine biosynthesis in Acinetobacter venetianus RAG-1 = CIP 110063

Class: Amino-acid biosynthesis. Proteins placed by automatic annotation (unreviewed entries).

Sub-pathway: 2-oxobutanoate from L-threonine
Step 1 of 1: threonine ammonia-lyase (EC 4.3.1.19). Genes: ilvA (F959_02034, U3H1T0)
  L-threonine = 2-oxobutanoate + NH4(+) [RHEA:22108]

Sub-pathway: L-isoleucine from 2-oxobutanoate
Step 1 of 4: acetolactate synthase (EC 2.2.1.6). Genes: F959_03018 (N8YGT2), F959_03017 (U3H173)
  2 pyruvate + H(+) = (2S)-2-acetolactate + CO2 [RHEA:25249]
Step 2 of 4: ketol-acid reductoisomerase (NADP(+)) (EC 1.1.1.86); ketol-acid reductoisomerase [NAD(P)(+)] (EC 1.1.1.383). Genes: ilvC (F959_03019, N8ZW79)
  (2R)-2,3-dihydroxy-3-methylbutanoate + NADP(+) = (2S)-2-acetolactate + NADPH + H(+) [RHEA:22068]
  (2R,3R)-2,3-dihydroxy-3-methylpentanoate + NADP(+) = (S)-2-ethyl-2-hydroxy-3-oxobutanoate + NADPH + H(+) [RHEA:13493]
Step 3 of 4: dihydroxy-acid dehydratase (EC 4.2.1.9). Genes: ilvD (F959_01093, N8ZWZ9)
  (2R,3R)-2,3-dihydroxy-3-methylpentanoate = (S)-3-methyl-2-oxopentanoate + H2O [RHEA:27694]
  (2R)-2,3-dihydroxy-3-methylbutanoate = 3-methyl-2-oxobutanoate + H2O [RHEA:24809]
Step 4 of 4: branched-chain-amino-acid transaminase (EC 2.6.1.42). Genes: ilvE (F959_00554, N9A380)
  L-leucine + 2-oxoglutarate = 4-methyl-2-oxopentanoate + L-glutamate [RHEA:18321]
  L-valine + 2-oxoglutarate = 3-methyl-2-oxobutanoate + L-glutamate [RHEA:24813]
  L-isoleucine + 2-oxoglutarate = (S)-3-methyl-2-oxopentanoate + L-glutamate [RHEA:24801]
